MapMan bin: Photosynthesis
Species: Hordeum vulgare
Database: MapMan bin assignment (PLAZA 5.0)
Identifier: 1
Child terms with annotated genes: Photosynthesis > photophosphorylation (281); Photosynthesis > calvin cycle (51); Photosynthesis > photorespiration (26); Photosynthesis > CAM/C4 photosynthesis (11); Photosynthesis > carbon dioxide-bicarbonate interconversion (17)

Photosynthesis > photophosphorylation (281):
Horvu_MOREX_7H01G002100 Horvu_MOREX_Un01G100700 Horvu_MOREX_5H01G300000 Horvu_MOREX_Un01G108400 Horvu_MOREX_1H01G506000 Horvu_MOREX_2H01G501700 Horvu_MOREX_1H01G427500 Horvu_MOREX_4H01G323800 Horvu_MOREX_Un01G110100 Horvu_MOREX_2H01G272200 Horvu_MOREX_7H01G589500 Horvu_MOREX_6H01G538400 Horvu_MOREX_1H01G473900 Horvu_MOREX_2H01G555800 Horvu_MOREX_1H01G003900 Horvu_MOREX_4H01G098500 Horvu_MOREX_5H01G366600 Horvu_MOREX_4H01G353400 Horvu_MOREX_3H01G317500 Horvu_MOREX_4H01G015200 Horvu_MOREX_2H01G312200 Horvu_MOREX_4H01G513400 Horvu_MOREX_5H01G516400 Horvu_MOREX_4H01G376900 Horvu_MOREX_3H01G594500
Horvu_MOREX_6H01G466800 Horvu_MOREX_7H01G228800 Horvu_MOREX_4H01G376200 Horvu_MOREX_5H01G486700 Horvu_MOREX_1H01G575000 Horvu_MOREX_2H01G215500 Horvu_MOREX_2H01G372400 Horvu_MOREX_7H01G429400 Horvu_MOREX_2H01G363400 Horvu_MOREX_2H01G357400 Horvu_MOREX_1H01G499300 Horvu_MOREX_2H01G364600 Horvu_MOREX_6H01G451700 Horvu_MOREX_1H01G390600 Horvu_MOREX_7H01G275200 Horvu_MOREX_Un01G079100 Horvu_MOREX_2H01G704500 Horvu_MOREX_5H01G647300 Horvu_MOREX_6H01G109300 Horvu_MOREX_2H01G725200 Horvu_MOREX_Un01G094900 Horvu_MOREX_5H01G395000 Horvu_MOREX_5H01G594400 Horvu_MOREX_3H01G304100 Horvu_MOREX_1H01G427900
Horvu_MOREX_1H01G499500 Horvu_MOREX_2H01G412900 Horvu_MOREX_2H01G767200 Horvu_MOREX_6H01G109600 Horvu_MOREX_7H01G114300 Horvu_MOREX_5H01G643500 Horvu_MOREX_1H01G445500 Horvu_MOREX_6H01G054700 Horvu_MOREX_5H01G562700 Horvu_MOREX_3H01G441800 Horvu_MOREX_Un01G100100 Horvu_MOREX_6H01G465400 Horvu_MOREX_5H01G701800 Horvu_MOREX_5H01G749800 Horvu_MOREX_5H01G643600 Horvu_MOREX_Un01G050600 Horvu_MOREX_4H01G033500 Horvu_MOREX_4H01G098900 Horvu_MOREX_2H01G464400 Horvu_MOREX_5H01G302800 Horvu_MOREX_1H01G444200 Horvu_MOREX_6H01G109400 Horvu_MOREX_5H01G366700 Horvu_MOREX_3H01G056100 Horvu_MOREX_2H01G759000
Horvu_MOREX_2H01G758900 Horvu_MOREX_Un01G093400 Horvu_MOREX_7H01G445300 Horvu_MOREX_5H01G366800 Horvu_MOREX_7H01G565000 Horvu_MOREX_1H01G574800 Horvu_MOREX_5H01G367100 Horvu_MOREX_7H01G728700 Horvu_MOREX_2H01G759100 Horvu_MOREX_5H01G373900 Horvu_MOREX_1H01G292900 Horvu_MOREX_2H01G718800 Horvu_MOREX_4H01G107300 Horvu_MOREX_2H01G141900 Horvu_MOREX_4H01G090800 Horvu_MOREX_Un01G087200 Horvu_MOREX_6H01G306500 Horvu_MOREX_4H01G420700 Horvu_MOREX_3H01G516600 Horvu_MOREX_5H01G212800 Horvu_MOREX_7H01G445400 Horvu_MOREX_5H01G430600 Horvu_MOREX_1H01G504600 Horvu_MOREX_6H01G472800 Horvu_MOREX_2H01G249200
Horvu_MOREX_4H01G318300 Horvu_MOREX_2H01G278300 Horvu_MOREX_1H01G328000 Horvu_MOREX_7H01G201400 Horvu_MOREX_3H01G530900 Horvu_MOREX_Un01G108300 Horvu_MOREX_5H01G417100 Horvu_MOREX_2H01G371700 Horvu_MOREX_2H01G275400 Horvu_MOREX_3H01G445100 Horvu_MOREX_5H01G128100 Horvu_MOREX_2H01G562800 Horvu_MOREX_5H01G367600 Horvu_MOREX_Un01G097600 Horvu_MOREX_4H01G026700 Horvu_MOREX_4H01G482900 Horvu_MOREX_2H01G372000 Horvu_MOREX_1H01G024400 Horvu_MOREX_6H01G109500 Horvu_MOREX_5H01G643800 Horvu_MOREX_2H01G761900 Horvu_MOREX_1H01G503400 Horvu_MOREX_1H01G575300 Horvu_MOREX_3H01G082000 Horvu_MOREX_7H01G244100
Horvu_MOREX_3H01G458600 Horvu_MOREX_5H01G367300 Horvu_MOREX_1H01G449200 Horvu_MOREX_2H01G410500 Horvu_MOREX_2H01G477900 Horvu_MOREX_Un01G042900 Horvu_MOREX_7H01G500500 Horvu_MOREX_6H01G319600 Horvu_MOREX_5H01G017800 Horvu_MOREX_5H01G582900 Horvu_MOREX_1H01G427600 Horvu_MOREX_1H01G069900 Horvu_MOREX_3H01G111900 Horvu_MOREX_2H01G439300 Horvu_MOREX_2H01G129100 Horvu_MOREX_2H01G479900 Horvu_MOREX_1H01G531400 Horvu_MOREX_3H01G645000 Horvu_MOREX_5H01G367400 Horvu_MOREX_7H01G033100 Horvu_MOREX_5H01G142400 Horvu_MOREX_7H01G725400 Horvu_MOREX_2H01G319200 Horvu_MOREX_5H01G017700 Horvu_MOREX_6H01G092400
Horvu_MOREX_7H01G427300 Horvu_MOREX_2H01G761500 Horvu_MOREX_3H01G140500 Horvu_MOREX_7H01G469100 Horvu_MOREX_2H01G246800 Horvu_MOREX_5H01G744800 Horvu_MOREX_1H01G148200 Horvu_MOREX_Un01G101700 Horvu_MOREX_1H01G311900 Horvu_MOREX_3H01G692100 Horvu_MOREX_2H01G420400 Horvu_MOREX_5H01G235500 Horvu_MOREX_3H01G652800 Horvu_MOREX_7H01G640700 Horvu_MOREX_1H01G573900 Horvu_MOREX_3H01G479600 Horvu_MOREX_3H01G474600 Horvu_MOREX_6H01G481900 Horvu_MOREX_1H01G575100 Horvu_MOREX_6H01G109700 Horvu_MOREX_Un01G060100 Horvu_MOREX_3H01G641300 Horvu_MOREX_2H01G292800 Horvu_MOREX_5H01G643700 Horvu_MOREX_1H01G307400
Horvu_MOREX_7H01G389600 Horvu_MOREX_3H01G015300 Horvu_MOREX_3H01G367700 Horvu_MOREX_1H01G503500 Horvu_MOREX_2H01G050300 Horvu_MOREX_2H01G297300 Horvu_MOREX_5H01G018000 Horvu_MOREX_Un01G066600 Horvu_MOREX_5H01G643400 Horvu_MOREX_4H01G350500 Horvu_MOREX_2H01G762000 Horvu_MOREX_7H01G016200 Horvu_MOREX_7H01G352600 Horvu_MOREX_6H01G016600 Horvu_MOREX_2H01G420800 Horvu_MOREX_5H01G367200 Horvu_MOREX_4H01G321700 Horvu_MOREX_7H01G216000 Horvu_MOREX_7H01G377100 Horvu_MOREX_Un01G073700 Horvu_MOREX_3H01G602300 Horvu_MOREX_4H01G376800 Horvu_MOREX_7H01G228900 Horvu_MOREX_6H01G594500 Horvu_MOREX_5H01G586100
Horvu_MOREX_5H01G643900 Horvu_MOREX_5H01G381900 Horvu_MOREX_5H01G678600 Horvu_MOREX_6H01G213400 Horvu_MOREX_6H01G109800 Horvu_MOREX_5H01G701100 Horvu_MOREX_1H01G557800 Horvu_MOREX_1H01G558800 Horvu_MOREX_7H01G573300 Horvu_MOREX_6H01G220000 Horvu_MOREX_5H01G576200 Horvu_MOREX_1H01G505500 Horvu_MOREX_6H01G583700 Horvu_MOREX_2H01G275300 Horvu_MOREX_3H01G291900 Horvu_MOREX_5H01G405500 Horvu_MOREX_1H01G575200 Horvu_MOREX_3H01G591500 Horvu_MOREX_3H01G364500 Horvu_MOREX_7H01G711900 Horvu_MOREX_2H01G364700 Horvu_MOREX_4H01G004100 Horvu_MOREX_6H01G291100 Horvu_MOREX_6H01G012800 Horvu_MOREX_Un01G036500
Horvu_MOREX_7H01G741700 Horvu_MOREX_7H01G373700 Horvu_MOREX_6H01G095300 Horvu_MOREX_4H01G271400 Horvu_MOREX_3H01G676700 Horvu_MOREX_7H01G375700 Horvu_MOREX_6H01G306100 Horvu_MOREX_7H01G429300 Horvu_MOREX_6H01G290400 Horvu_MOREX_6H01G102900 Horvu_MOREX_5H01G380600 Horvu_MOREX_4H01G428800 Horvu_MOREX_2H01G546200 Horvu_MOREX_3H01G389500 Horvu_MOREX_2H01G125500 Horvu_MOREX_6H01G330900 Horvu_MOREX_4H01G376400 Horvu_MOREX_3H01G547600 Horvu_MOREX_3H01G394300 Horvu_MOREX_2H01G073300 Horvu_MOREX_3H01G087900 Horvu_MOREX_2H01G450600 Horvu_MOREX_3H01G405900 Horvu_MOREX_3H01G568000 Horvu_MOREX_5H01G367500
Horvu_MOREX_5H01G189800 Horvu_MOREX_2H01G471600 Horvu_MOREX_2H01G762200 Horvu_MOREX_4H01G287500 Horvu_MOREX_Un01G089600 Horvu_MOREX_2H01G437300 Horvu_MOREX_2H01G264700 Horvu_MOREX_2H01G351800 Horvu_MOREX_1H01G427800 Horvu_MOREX_6H01G056600 Horvu_MOREX_6H01G035600 Horvu_MOREX_7H01G353000 Horvu_MOREX_2H01G439900 Horvu_MOREX_3H01G306200 Horvu_MOREX_5H01G537100 Horvu_MOREX_7H01G628800 Horvu_MOREX_5H01G134200 Horvu_MOREX_2H01G659600 Horvu_MOREX_2H01G373900 Horvu_MOREX_Un01G036600 Horvu_MOREX_3H01G566600 Horvu_MOREX_6H01G490200 Horvu_MOREX_7H01G573900 Horvu_MOREX_2H01G366300 Horvu_MOREX_5H01G356800
Horvu_MOREX_6H01G302600 Horvu_MOREX_5H01G584000 Horvu_MOREX_1H01G563900 Horvu_MOREX_7H01G502800 Horvu_MOREX_3H01G507400 Horvu_MOREX_1H01G284700

Photosynthesis > calvin cycle (51):
- Horvu_MOREX_1H01G215600
- Horvu_MOREX_1H01G227100
- Horvu_MOREX_1H01G236900
- Horvu_MOREX_1H01G348500
- Horvu_MOREX_1H01G429600
- Horvu_MOREX_2H01G050300
- Horvu_MOREX_2H01G063000
- Horvu_MOREX_2H01G063100
- Horvu_MOREX_2H01G063200
- Horvu_MOREX_2H01G063400
- Horvu_MOREX_2H01G063500
- Horvu_MOREX_2H01G063700
- Horvu_MOREX_2H01G064000
- Horvu_MOREX_2H01G078200
- Horvu_MOREX_2H01G260100
- Horvu_MOREX_2H01G464400
- Horvu_MOREX_2H01G480100
- Horvu_MOREX_3H01G020100
- Horvu_MOREX_3H01G523800
- Horvu_MOREX_4H01G130900
- Horvu_MOREX_4H01G168100
- Horvu_MOREX_4H01G179600
- Horvu_MOREX_4H01G179700
- Horvu_MOREX_4H01G334100
- Horvu_MOREX_4H01G432500
- Horvu_MOREX_4H01G489100
- Horvu_MOREX_4H01G546800
- Horvu_MOREX_4H01G552300
- Horvu_MOREX_5H01G189500
- Horvu_MOREX_5H01G281600
- Horvu_MOREX_5H01G281800
- Horvu_MOREX_5H01G357200
- Horvu_MOREX_5H01G380800
- Horvu_MOREX_5H01G488200
- Horvu_MOREX_5H01G537100
- Horvu_MOREX_5H01G648900
- Horvu_MOREX_5H01G749800
- Horvu_MOREX_6H01G012800
- Horvu_MOREX_6H01G035600
- Horvu_MOREX_6H01G073100
- Horvu_MOREX_6H01G107000
- Horvu_MOREX_6H01G295000
- Horvu_MOREX_6H01G408200
- Horvu_MOREX_6H01G513600
- Horvu_MOREX_7H01G033100
- Horvu_MOREX_7H01G070500
- Horvu_MOREX_7H01G183700
- Horvu_MOREX_7H01G198600
- Horvu_MOREX_7H01G363600
- Horvu_MOREX_7H01G472000
- Horvu_MOREX_7H01G480000

Photosynthesis > photorespiration (26):
Horvu_MOREX_2H01G033000, Horvu_MOREX_6H01G478600, Horvu_MOREX_2H01G682100, Horvu_MOREX_3H01G199600, Horvu_MOREX_2H01G361300, Horvu_MOREX_5H01G290200, Horvu_MOREX_5H01G606100, Horvu_MOREX_Un01G000400, Horvu_MOREX_7H01G298800, Horvu_MOREX_2H01G032300, Horvu_MOREX_3H01G502000, Horvu_MOREX_2H01G032400, Horvu_MOREX_3H01G373900, Horvu_MOREX_1H01G090600, Horvu_MOREX_2H01G633600, Horvu_MOREX_1H01G353100, Horvu_MOREX_4H01G072700, Horvu_MOREX_2H01G032800, Horvu_MOREX_3H01G398500, Horvu_MOREX_2H01G032200, Horvu_MOREX_2H01G512300, Horvu_MOREX_1H01G154500, Horvu_MOREX_6H01G213100, Horvu_MOREX_1H01G322600, Horvu_MOREX_2H01G381800,
Horvu_MOREX_2H01G633400

Photosynthesis > CAM/C4 photosynthesis (11):
Horvu_MOREX_6H01G562300, Horvu_MOREX_6H01G296400, Horvu_MOREX_6H01G562400, Horvu_MOREX_2H01G542000, Horvu_MOREX_5H01G308000, Horvu_MOREX_3H01G008300, Horvu_MOREX_7H01G464600, Horvu_MOREX_3H01G186800, Horvu_MOREX_6H01G346700, Horvu_MOREX_3H01G438400, Horvu_MOREX_1H01G258800

Photosynthesis > carbon dioxide-bicarbonate interconversion (17):
- Horvu_MOREX_1H01G617700
- Horvu_MOREX_7H01G711500
- Horvu_MOREX_5H01G444200
- Horvu_MOREX_7H01G620600
- Horvu_MOREX_7H01G690300
- Horvu_MOREX_3H01G337900
- Horvu_MOREX_7H01G668800
- Horvu_MOREX_3H01G337800
- Horvu_MOREX_7H01G620700
- Horvu_MOREX_7H01G091900
- Horvu_MOREX_2H01G437500
- Horvu_MOREX_5H01G392100
- Horvu_MOREX_7H01G534300
- Horvu_MOREX_7H01G092600
- Horvu_MOREX_5H01G403900
- Horvu_MOREX_4H01G149000
- Horvu_MOREX_7H01G711400
